Putrescine degradation in Mus spicilegus

Class: Amine and polyamine degradation. Proteins placed by automatic annotation (unreviewed entries).

Sub-pathway: N-acetylputrescine from putrescine
Step 1 of 1: diamine N-acetyltransferase (EC 2.3.1.57). Genes: ENSMSIG00000013420.1 (A0A8C6H644)
  an alkane-alpha,omega-diamine + acetyl-CoA = an N-acetylalkane-alpha,omega-diamine + CoA + H(+) [RHEA:11116]
  spermidine + acetyl-CoA = N(1)-acetylspermidine + CoA + H(+) [RHEA:28150]
  spermine + acetyl-CoA = N(1)-acetylspermine + CoA + H(+) [RHEA:33099]
Step 1 of 1: diamine N-acetyltransferase (EC 2.3.1.57). Genes: ENSMSIG00000022191.1 (A0A8C6N097)
  an alkane-alpha,omega-diamine + acetyl-CoA = an N-acetylalkane-alpha,omega-diamine + CoA + H(+) [RHEA:11116]
  spermine + acetyl-CoA = N(1)-acetylspermine + CoA + H(+) [RHEA:33099]
  spermidine + acetyl-CoA = N(1)-acetylspermidine + CoA + H(+) [RHEA:28150]
